FMN biosynthesis in Deinococcus budaensis

Class: Cofactor biosynthesis. Proteins placed by automatic annotation (unreviewed entries).

Sub-pathway: FMN from riboflavin (ATP route)
Step 1 of 1: riboflavin kinase (EC 2.7.1.26); FAD synthase (EC 2.7.7.2). Genes: HNQ09_002559 (A0A7W8GH80)
  riboflavin + ATP = FMN + ADP + H(+) [RHEA:14357]
  FMN + ATP + H(+) = FAD + diphosphate [RHEA:17237]
